Pathway: Histidine metabolism - Candidatus Tachikawaea gelatinosa
KEGG pathway sbw00340
Organism: Candidatus Tachikawaea gelatinosa (Prokaryotes > Bacteria > Enterobacteria > Tachikawaea)
Genes are placed on KEGG's reference pathway by orthology. The organism may not use every step.
Only part of this genome's gene assignments is listed here.
Class: Metabolism > Amino acid metabolism

Histidine biosynthesis, PRPP => histidine (module M00026, complete in this genome)
1) 5-Phospho-alpha-D-ribose 1-diphosphate <=> 1-(5-Phospho-D-ribosyl)-ATP. 1-(5-Phospho-D-ribosyl)-ATP + Diphosphate <=> ATP + 5-Phospho-alpha-D-ribose 1-diphosphate (R01071, EC 2.4.2.17). Catalysed by ATP phosphoribosyltransferase: hisG (TGUWTKB_4820).
2) 1-(5-Phospho-D-ribosyl)-ATP => Phosphoribosyl-AMP. 1-(5-Phospho-D-ribosyl)-ATP + H2O <=> Phosphoribosyl-AMP + Diphosphate (R04035, EC 3.6.1.31). Catalysed by phosphoribosyl-AMP cyclohydrolase / phosphoribosyl-ATP pyrophosphohydrolase: hisI (TGUWTKB_4750).
3) Phosphoribosyl-AMP => 5-(5-Phospho-D-ribosylaminoformimino)-1-(5-phosphoribosyl)-imidazole-4-carboxamide. Phosphoribosyl-AMP + H2O <=> 5-(5-Phospho-D-ribosylaminoformimino)-1-(5-phosphoribosyl)-imidazole-4-carboxamide (R04037, EC 3.5.4.19). Catalysed by phosphoribosyl-AMP cyclohydrolase / phosphoribosyl-ATP pyrophosphohydrolase: hisI.
4) 5-(5-Phospho-D-ribosylaminoformimino)-1-(5-phosphoribosyl)-imidazole-4-carboxamide <=> N-(5'-Phospho-D-1'-ribulosylformimino)-5-amino-1-(5''-phospho-D-ribosyl)-4-imidazolecarboxamide (R04640, EC 5.3.1.16). Catalysed by phosphoribosylformimino-5-aminoimidazole carboxamide ribotide isomerase: hisA (TGUWTKB_4770).
5) N-(5'-Phospho-D-1'-ribulosylformimino)-5-amino-1-(5''-phospho-D-ribosyl)-4-imidazolecarboxamide => D-erythro-1-(Imidazol-4-yl)glycerol 3-phosphate. N-(5'-Phospho-D-1'-ribulosylformimino)-5-amino-1-(5''-phospho-D-ribosyl)-4-imidazolecarboxamide + L-Glutamine <=> D-erythro-1-(Imidazol-4-yl)glycerol 3-phosphate + 1-(5'-Phosphoribosyl)-5-amino-4-imidazolecarboxamide + L-Glutamate (R04558, EC 4.3.2.10). Catalysed by imidazole glycerol-phosphate synthase subunit HisF: hisF (TGUWTKB_4760); imidazole glycerol-phosphate synthase subunit HisH: hisH (TGUWTKB_4780).
6) D-erythro-1-(Imidazol-4-yl)glycerol 3-phosphate => 3-(Imidazol-4-yl)-2-oxopropyl phosphate. D-erythro-1-(Imidazol-4-yl)glycerol 3-phosphate <=> 3-(Imidazol-4-yl)-2-oxopropyl phosphate + H2O (R03457, EC 4.2.1.19). Catalysed by imidazoleglycerol-phosphate dehydratase / histidinol-phosphatase: hisB (TGUWTKB_4790).
7) 3-(Imidazol-4-yl)-2-oxopropyl phosphate <=> L-Histidinol phosphate. L-Histidinol phosphate + 2-Oxoglutarate <=> 3-(Imidazol-4-yl)-2-oxopropyl phosphate + L-Glutamate (R03243, EC 2.6.1.9). Catalysed by histidinol-phosphate aminotransferase: hisC (TGUWTKB_4800).
8) L-Histidinol phosphate => L-Histidinol. L-Histidinol phosphate + H2O <=> L-Histidinol + Orthophosphate (R03013, EC 3.1.3.15). Catalysed by imidazoleglycerol-phosphate dehydratase / histidinol-phosphatase: hisB.
9) L-Histidinol => L-Histidinal. L-Histidinol + NAD+ <=> L-Histidinal + NADH + H+ (R03012, EC 1.1.1.23). Catalysed by histidinol dehydrogenase: hisD (TGUWTKB_4810).
10) L-Histidinal => L-Histidine. L-Histidinal + H2O + NAD+ <=> L-Histidine + NADH + H+ (R01163, EC 1.1.1.23). Catalysed by histidinol dehydrogenase: hisD.

Further reactions
L-Glutamate + L-Cysteine => gamma-L-Glutamyl-L-cysteine. ATP + L-Glutamate + L-Cysteine <=> ADP + Orthophosphate + gamma-L-Glutamyl-L-cysteine (R00894, EC 6.3.2.2). Catalysed by glutamate---cysteine ligase: gshA (TGUWTKB_6280).

Modules complete in this genome
Histidine biosynthesis, PRPP => histidine (M00026)
